Fatty acid reduction for biolumincescence in Brumicola nitratireducens FR1064

Class: Lipid metabolism. Proteins placed by automatic annotation (unreviewed entries).

Member: long-chain-fatty-acyl-CoA reductase (EC 1.2.1.50). Genes: GNIT_2383 (G4QLZ0)
  a long-chain fatty aldehyde + NADP(+) + CoA = a long-chain fatty acyl-CoA + NADPH + H(+) [RHEA:15437]
